Organism: Theileria orientalis strain Shintoku. Proteins placed by automatic annotation (unreviewed entries).

Sub-pathway: glutathione from L-cysteine and L-glutamate
Step 1 of 2: glutamate--cysteine ligase (EC 6.3.2.2). Genes: TOT_030000778 (J4C439), TOT_030000779 (J4CDP8)
  L-cysteine + L-glutamate + ATP = gamma-L-glutamyl-L-cysteine + ADP + phosphate + H(+) [RHEA:13285]
Step 2 of 2: glutathione synthase (EC 6.3.2.3). Genes: TOT_010000245 (J7MC38), TOT_010001228 (J7MGU7)
  gamma-L-glutamyl-L-cysteine + glycine + ATP = glutathione + ADP + phosphate + H(+) [RHEA:13557]

Pathway: glutathione biosynthesis (sulfur metabolism) in Theileria orientalis strain Shintoku.
